One subsystem of Path2Models BMID000000140272, a genome-scale metabolic model of Drosophila simulans: 7 reactions and 2 genes.
The model assigns no subsystems; reactions are grouped by the KEGG pathway of their KEGG reaction, so a group may be only a fragment of its pathway. Arrows are two-way because the pipeline did not curate directions.

reaction | equation | compartment | EC | gene rule | PMID
L-threonine ammonia-lyase (2-oxobutanoate-forming) | NH4(+) + 2-oxobutanoate <=> L-threonine zwitterion | intracellular | 4.3.1.19 | Dsim_GD18609 | -
L-leucine:NAD+ oxidoreductase (deaminating) | H(+) + NADH(2-) + NH4(+) + 4-methyl-2-oxopentanoate <=> L-leucine zwitterion + H2O + NAD(+) | intracellular | 1.4.1.9 | Dsim_GD17125 | -
L-Leucine:2-oxoglutarate aminotransferase | 4-methyl-2-oxopentanoate + L-glutamate <=> L-leucine zwitterion + 2-oxoglutarate | intracellular | 2.6.1.42, 2.6.1.6, 2.6.1.67 | Dsim_GD17125 | -
L-Valine:2-oxoglutarate aminotransferase | 3-methyl-2-oxobutanoate + L-glutamate <=> L-valine zwitterion + 2-oxoglutarate | intracellular | 2.6.1.42, 2.6.1.6 | Dsim_GD17125 | -
L-Isoleucine:2-oxoglutarate aminotransferase | 2-oxoglutarate + L-isoleucine zwitterion <=> (S)-3-methyl-2-oxovalerate + L-glutamate | intracellular | 2.6.1.42, 2.6.1.67 | Dsim_GD17125 | -
L-Valine:pyruvate aminotransferase | 3-methyl-2-oxobutanoate + L-alanine zwitterion <=> L-valine zwitterion + pyruvate | intracellular | 2.6.1.66 | Dsim_GD17125 | -
L-Valine:NAD+ oxidoreductase(deaminating) | H(+) + NADH(2-) + NH4(+) + 3-methyl-2-oxobutanoate <=> L-valine zwitterion + H2O + NAD(+) | intracellular | 1.4.1.23, 1.4.1.9 | Dsim_GD17125 | -

Genes: Dsim_GD18609, Dsim_GD17125

Subsystem: Valine, leucine and isoleucine biosynthesis